# Glycine, serine and threonine metabolism - Shewanella litorisediminis
KEGG pathway slit00260
Organism: Shewanella litorisediminis (Prokaryotes > Bacteria > other Gammaproteobacteria > Shewanella)
The steps and any description are KEGG's general ones. This genome's genes are matched to them by orthology.
Class: Metabolism > Amino acid metabolism

## Threonine biosynthesis, aspartate => homoserine => threonine (module M00018, complete in this genome)
1) L-Aspartate => 4-Phospho-L-aspartate. ATP + L-Aspartate <=> ADP + 4-Phospho-L-aspartate (R00480, EC 2.7.2.4). Catalysed by aspartate kinase: lysC (JQC75_02790), JQC75_05055; bifunctional aspartokinase / homoserine dehydrogenase 1: thrA (JQC75_04295); bifunctional aspartokinase / homoserine dehydrogenase 2: JQC75_16240.
2) 4-Phospho-L-aspartate => L-Aspartate 4-semialdehyde. L-Aspartate 4-semialdehyde + Orthophosphate + NADP+ <=> 4-Phospho-L-aspartate + NADPH + H+ (R02291, EC 1.2.1.11). Catalysed by aspartate-semialdehyde dehydrogenase: JQC75_11030.
3) L-Aspartate 4-semialdehyde <=> L-Homoserine. L-Homoserine + NAD+ <=> L-Aspartate 4-semialdehyde + NADH + H+ (R01773, EC 1.1.1.3). Catalysed by bifunctional aspartokinase / homoserine dehydrogenase 1: thrA; bifunctional aspartokinase / homoserine dehydrogenase 2: JQC75_16240. Alternatively: L-Homoserine + NADP+ <=> L-Aspartate 4-semialdehyde + NADPH + H+ (R01775, EC 1.1.1.3). Catalysed by bifunctional aspartokinase / homoserine dehydrogenase 1: thrA; bifunctional aspartokinase / homoserine dehydrogenase 2: JQC75_16240.
4) L-Homoserine => O-Phospho-L-homoserine. ATP + L-Homoserine <=> ADP + O-Phospho-L-homoserine (R01771, EC 2.7.1.39). Catalysed by homoserine kinase: thrB (JQC75_04300).
5) O-Phospho-L-homoserine => L-Threonine. O-Phospho-L-homoserine + H2O <=> L-Threonine + Orthophosphate (R01466, EC 4.2.3.1). Catalysed by threonine synthase: thrC (JQC75_04305).

## Serine biosynthesis, glycerate-3P => serine (module M00020, complete in this genome)
1) 3-Phospho-D-glycerate <=> 3-Phosphonooxypyruvate. 3-Phospho-D-glycerate + NAD+ <=> 3-Phosphonooxypyruvate + NADH + H+ (R01513, EC 1.1.1.95). Catalysed by D-3-phosphoglycerate dehydrogenase / 2-oxoglutarate reductase: serA (JQC75_15170).
2) 3-Phosphonooxypyruvate <=> O-Phospho-L-serine. O-Phospho-L-serine + 2-Oxoglutarate <=> 3-Phosphonooxypyruvate + L-Glutamate (R04173, EC 2.6.1.52). Catalysed by phosphoserine aminotransferase: serC (JQC75_08635).
3) O-Phospho-L-serine => L-Serine. O-Phospho-L-serine + H2O <=> L-Serine + Orthophosphate (R00582, EC 3.1.3.3). Catalysed by phosphoserine phosphatase: serB (JQC75_04680).

## Glycine cleavage system (module M00621, complete in this genome)
1) Glycine + Lipoylprotein <=> [Protein]-S8-aminomethyldihydrolipoyllysine + CO2 (R03425, EC 1.4.4.2). Catalysed by glycine cleavage system P protein (glycine dehydrogenase): gcvP (JQC75_14095).
2) [Protein]-S8-aminomethyldihydrolipoyllysine + Tetrahydrofolate <=> Dihydrolipoylprotein + 5,10-Methylenetetrahydrofolate + Ammonia (R04125, EC 2.1.2.10). Catalysed by glycine cleavage system T protein (aminomethyltransferase): gcvT (JQC75_14105).
3) Dihydrolipoylprotein => Lipoylprotein. Dihydrolipoylprotein + NAD+ <=> Lipoylprotein + NADH + H+ (R03815, EC 1.8.1.4). Catalysed by dihydrolipoyl dehydrogenase: lpdA (JQC75_01825).
4) From the substrate of step 2: Glycine + Tetrahydrofolate => Ammonia + 5,10-Methylenetetrahydrofolate. Glycine + Tetrahydrofolate + NAD+ <=> 5,10-Methylenetetrahydrofolate + Ammonia + CO2 + NADH + H+ (R01221, EC 1.4.1.27). Catalysed by glycine cleavage system P protein (glycine dehydrogenase): gcvP; dihydrolipoyl dehydrogenase: lpdA; glycine cleavage system T protein (aminomethyltransferase): gcvT; glycine cleavage system H protein: gcvH (JQC75_14100).

## Further reactions
* Glycine <=> L-Serine. 5,10-Methylenetetrahydrofolate + Glycine + H2O <=> Tetrahydrofolate + L-Serine (R00945, EC 2.1.2.1). Catalysed by glycine hydroxymethyltransferase: JQC75_04880.
* L-Serine => Pyruvate. L-Serine <=> Pyruvate + Ammonia (R00220, EC 4.3.1.17, 4.3.1.19). Catalysed by L-serine dehydratase: JQC75_06530, JQC75_14350; threonine dehydratase: ilvA (JQC75_16840).
* L-Threonine <=> Glycine. L-Threonine <=> Glycine + Acetaldehyde (R00751, EC 4.1.2.48). Catalysed by threonine aldolase: ltaE (JQC75_12770).
* Glycine <=> L-2-Amino-3-oxobutanoic acid. Acetyl-CoA + Glycine <=> CoA + L-2-Amino-3-oxobutanoic acid (R00371, EC 2.3.1.29). Catalysed by glycine C-acetyltransferase: JQC75_00470.
* Glycine <=> Glyoxylate. Glycine + 2-Oxoglutarate <=> Glyoxylate + L-Glutamate (R00372, EC 2.6.1.44). Catalysed by alanine-glyoxylate transaminase / serine-glyoxylate transaminase / serine-pyruvate transaminase: JQC75_16835.
* Glycine <=> L-Allothreonine. L-Allothreonine <=> Glycine + Acetaldehyde (R06171, EC 4.1.2.48). Catalysed by threonine aldolase: ltaE.
* L-Threonine => 2-Oxobutanoate. L-Threonine <=> 2-Oxobutanoate + Ammonia (R00996, EC 4.3.1.19). Catalysed by threonine dehydratase: ilvA.
* L-Threonine => L-2-Amino-3-oxobutanoic acid. L-Threonine + NAD+ <=> L-2-Amino-3-oxobutanoic acid + NADH + H+ (R01465, EC 1.1.1.103). Catalysed by threonine 3-dehydrogenase: tdh (JQC75_00465).
* L-Serine <=> Hydroxypyruvate. L-Serine + Pyruvate <=> Hydroxypyruvate + L-Alanine (R00585, EC 2.6.1.51). Catalysed by alanine-glyoxylate transaminase / serine-glyoxylate transaminase / serine-pyruvate transaminase: JQC75_16835.
* L-Serine <=> Glycine. L-Serine + Glyoxylate <=> Hydroxypyruvate + Glycine (R00588, EC 2.6.1.45). Catalysed by alanine-glyoxylate transaminase / serine-glyoxylate transaminase / serine-pyruvate transaminase: JQC75_16835.
* L-Serine => Phosphatidylserine. CDP-diacylglycerol + L-Serine <=> CMP + Phosphatidylserine (R01800, EC 2.7.8.8). Catalysed by CDP-diacylglycerol---serine O-phosphatidyltransferase: pssA (JQC75_08710); CDP-diacylglycerol---serine O-phosphatidyltransferase: pssA (JQC75_13540).
* L-Serine => L-Tryptophan. L-Serine + Indoleglycerol phosphate <=> L-Tryptophan + D-Glyceraldehyde 3-phosphate + H2O (R02722, EC 4.2.1.20). Catalysed by tryptophan synthase alpha chain: trpA (JQC75_10940); tryptophan synthase beta chain: trpB (JQC75_10935).
* D-Glycerate <=> Hydroxypyruvate. D-Glycerate + NAD+ <=> Hydroxypyruvate + NADH + H+ (R01388, EC 1.1.1.29). Catalysed by glycerate dehydrogenase: JQC75_14535.
* D-Glycerate => 2-Phospho-D-glycerate. D-Glycerate + ATP <=> 2-Phospho-D-glycerate + ADP (R08572, EC 2.7.1.165). Catalysed by glycerate 2-kinase: JQC75_05890.
* 2-Phospho-D-glycerate <=> 3-Phospho-D-glycerate (R01518, EC 5.4.2.12). Catalysed by 2,3-bisphosphoglycerate-independent phosphoglycerate mutase: JQC75_00265.

## Modules complete in this genome
* Serine biosynthesis, glycerate-3P => serine (M00020)
* Threonine biosynthesis, aspartate => homoserine => threonine (M00018)
* Glycine cleavage system (M00621)
